Pathway: Neuroactive ligand signaling - Watersipora subatra (red ripple bryozoan)
KEGG pathway wsb04082
Organism: Watersipora subatra (red ripple bryozoan) (Eukaryotes > Animals > other Protostomes > Bryozoa)
The steps and any description are KEGG's general ones. This genome's genes are matched to them by orthology.
Only part of this genome's gene assignments is listed here.
Class: Environmental Information Processing > Signaling molecules and interaction

[Genes]
* 137405431: guanine nucleotide-binding protein G(I)/G(S)/G(T) subunit beta-1 [K04536]
* 137387280: guanine nucleotide-binding protein G(i) subunit alpha [K04630]
* 137393697: guanine nucleotide-binding protein G(s) subunit alpha [K04632]
* 137399950: guanine nucleotide-binding protein G(q) subunit alpha [K04634]
